# Insect hormone biosynthesis - Notothenia coriiceps (black rockcod)
KEGG pathway ncc00981
Organism: Notothenia coriiceps (black rockcod) (Eukaryotes > Animals > Fishes > other Teleostei)
Derived from the reference map by orthology, which does not show that the pathway is active here.
Class: Metabolism > Metabolism of terpenoids and polyketides

## Reactions
* 2-trans,6-trans-Farnesal => Farnesoic acid. 2-trans,6-trans-Farnesal + NAD+ + H2O <=> Farnesoic acid + NADH + H+ (R08146, EC 1.2.1.3). Catalysed by aldehyde dehydrogenase (NAD+): 104944191, 104957501, 104957502, aldh3a2b (104958813), 104960140.
* Cholesterol => 7-Dehydrocholesterol. Cholesterol + Oxygen + NADH + H+ <=> 7-Dehydrocholesterol + NAD+ + 2 H2O (R11007, EC 1.14.19.21). Catalysed by cholesterol 7-desaturase: 104958128.
* Cholesterol => 7-Dehydrocholesterol. Cholesterol + Oxygen + NADPH + H+ <=> 7-Dehydrocholesterol + NADP+ + 2 H2O (R11008, EC 1.14.19.21). Catalysed by cholesterol 7-desaturase: 104958128.
